Pathway: Valine, leucine and isoleucine biosynthesis - Pukyongia salina
KEGG pathway aue00290
Organism: Pukyongia salina (Prokaryotes > Bacteria > Bacteroidota > Pukyongia)
Genes are placed on KEGG's reference pathway by orthology. The organism may not use every step.
Only part of this genome's gene assignments is listed here.
Class: Metabolism > Amino acid metabolism

Reactions
3-Methyl-2-oxobutanoic acid => L-Valine. L-Valine + 2-Oxoglutarate <=> 3-Methyl-2-oxobutanoic acid + L-Glutamate (R01214, EC 2.6.1.42). Catalysed by branched-chain amino acid aminotransferase: C5O00_02980, C5O00_06405, C5O00_09385, C5O00_13735.
(S)-3-Methyl-2-oxopentanoic acid => L-Isoleucine. L-Isoleucine + 2-Oxoglutarate <=> (S)-3-Methyl-2-oxopentanoic acid + L-Glutamate (R02199, EC 2.6.1.42). Catalysed by branched-chain amino acid aminotransferase: C5O00_02980, C5O00_06405, C5O00_09385, C5O00_13735.
L-Leucine <=> 4-Methyl-2-oxopentanoate. L-Leucine + 2-Oxoglutarate <=> 4-Methyl-2-oxopentanoate + L-Glutamate (R01090, EC 2.6.1.42). Catalysed by branched-chain amino acid aminotransferase: C5O00_02980, C5O00_06405, C5O00_09385, C5O00_13735.
